Organism: Simplicispira metamorpha. Proteins placed by automatic annotation (unreviewed entries).

Sub-pathway: phenylpyruvate from prephenate
Step 1 of 1: prephenate dehydratase (EC 4.2.1.51); chorismate mutase (EC 5.4.99.5). Genes: EV674_12139 (A0A4R2N5B1)
  prephenate + H(+) = 3-phenylpyruvate + CO2 + H2O [RHEA:21648]
  chorismate = prephenate [RHEA:13897]

Pathway: L-phenylalanine biosynthesis (amino-acid biosynthesis) in Simplicispira metamorpha.
